MapMan bin: Multi-process regulation > calcium-dependent signalling > SnRK2-interacting calcium sensor activities > SCSsister-clade calcium sensor
Species: Selaginella moellendorffii
Database: MapMan bin assignment (PLAZA 5.0)
Identifier: 27.7.3.2
Parent bin: Multi-process regulation > calcium-dependent signalling > SnRK2-interacting calcium sensor activities

Genes assigned to this bin (1):
- SMO259G0008
